One subsystem of AGORA2 Bacteroides finegoldii ERR1022319, a genome-scale metabolic model of Bacteroides finegoldii ERR1022319, version 2.01: 12 reactions and 18 genes.

1. Carbamoyl-Phosphate Synthase (Glutamine-Hydrolysing), EC 6.3.5.5
   2 ATP + L-glutamine + Water + Bicarbonate -> 2 ADP + Carbamoyl phosphate + L-glutamate + 2 proton + hydrogenphosphate  (cytosol)
   Genes: ERR1022319.contigs.RAST.CDS.2176 and (ERR1022319.contigs.RAST.CDS.2175 or ERR1022319.contigs.RAST.CDS.3732)

2. aspartate carbamoyltransferase, EC 2.1.3.2
   L-aspartate + Carbamoyl phosphate -> N-Carbamoyl-L-aspartate + proton + hydrogenphosphate  (cytosol)
   Genes: ERR1022319.contigs.RAST.CDS.1372 or ERR1022319.contigs.RAST.CDS.1373

3. Dihydroorotase, EC 3.5.2.3
   (S)-dihydroorotate + Water <-> N-Carbamoyl-L-aspartate + proton  (cytosol)
   Genes: ERR1022319.contigs.RAST.CDS.557

4. CTP Synthase (Glutamine), EC 6.3.4.2
   ATP + L-glutamine + Water + UTP -> ADP + CTP + L-glutamate + 2 proton + hydrogenphosphate  (cytosol)
   Genes: ERR1022319.contigs.RAST.CDS.2135

5. dihydoorotic acid dehydrogenase (quinone8), EC 1.3.5.2
   (S)-dihydroorotate + Ubiquinone-8 -> Orotate + Ubiquinol-8  (cytosol)
   Genes: ERR1022319.contigs.RAST.CDS.2804 and ERR1022319.contigs.RAST.CDS.2803

6. Orotidine-5-phosphate pyrophosphate phosphoribosyltransferase, EC 2.4.2.10
   Orotate + 5-Phospho-alpha-D-ribose 1-diphosphate -> Orotidine 5-phosphate + Diphosphate  (cytosol)
   Genes: ERR1022319.contigs.RAST.CDS.1781

7. Orotidine-5-Phosphate Decarboxylase, EC 4.1.1.23
   proton + Orotidine 5-phosphate -> Carbon dioxide + UMP  (cytosol)
   Genes: ERR1022319.contigs.RAST.CDS.4053

8. dihydroorotic acid (menaquinone-8), EC 1.3.5.2
   (S)-dihydroorotate + Menaquinone 8 -> Menaquinol 8 + Orotate  (cytosol)
   Genes: ERR1022319.contigs.RAST.CDS.2804 and ERR1022319.contigs.RAST.CDS.2803

9. Uridine Kinase (ATP:Uridine), EC 2.7.1.213, 2.7.1.48
   ATP + Uridine -> ADP + proton + UMP  (cytosol)
   Genes: ERR1022319.contigs.RAST.CDS.606 or ERR1022319.contigs.RAST.CDS.737

10. uridine kinase (GTP:Uridine), EC 2.7.1.48
   GTP + Uridine -> GDP + proton + UMP  (cytosol)
   Genes: ERR1022319.contigs.RAST.CDS.606 or ERR1022319.contigs.RAST.CDS.737

11. uridine kinase (ITP:Uridine), EC 2.7.1.48
   ITP(3-) + Uridine -> proton + IDP(3-) + UMP  (cytosol)
   Genes: ERR1022319.contigs.RAST.CDS.606 or ERR1022319.contigs.RAST.CDS.737

12. yUMP synthetase, EC 4.2.1.70
   alpha-D-Ribose 5-phosphate + uracil <-> Water + Pseudouridine 5-phosphate  (cytosol)
   Genes: (ERR1022319.contigs.RAST.CDS.4066 and ERR1022319.contigs.RAST.CDS.1489) or unknown genes and ERR1022319.contigs.RAST.CDS.1800 and unknown gene and ERR1022319.contigs.RAST.CDS.2620 and ERR1022319.contigs.RAST.CDS.3751)

Subsystem: Pyrimidine synthesis